L-serine biosynthesis in Poecilia latipinna

Class: Amino-acid biosynthesis. Proteins placed by automatic annotation (unreviewed entries).

Sub-pathway: L-serine from 3-phospho-D-glycerate
Step 1 of 3: phosphoglycerate dehydrogenase (EC 1.1.1.95). Genes: ENSPLAG00000020529.1 (A0A3B3VYX4)
  (2R)-3-phosphoglycerate + NAD(+) = 3-phosphooxypyruvate + NADH + H(+) [RHEA:12641]
Step 2 of 3: phosphoserine transaminase (EC 2.6.1.52). Genes: ENSPLAG00000006155.1 (A0A3B3TTC6)
  O-phospho-L-serine + 2-oxoglutarate = 3-phosphooxypyruvate + L-glutamate [RHEA:14329]
Step 2 of 3: phosphoserine transaminase (EC 2.6.1.52). Genes: ENSPLAG00000006155.1 (A0A3B3VAD5)
  O-phospho-L-serine + 2-oxoglutarate = 3-phosphooxypyruvate + L-glutamate [RHEA:14329]
  4-(phosphooxy)-L-threonine + 2-oxoglutarate = (R)-3-hydroxy-2-oxo-4-phosphooxybutanoate + L-glutamate [RHEA:16573]
Step 3 of 3: phosphoserine phosphatase (EC 3.1.3.3). Genes: ENSPLAG00000001717.1 (A0A3B3V3M2)
  O-phospho-L-serine + H2O = L-serine + phosphate [RHEA:21208]
  O-phospho-D-serine + H2O = D-serine + phosphate [RHEA:24873]
Step 3 of 3: phosphoserine phosphatase (EC 3.1.3.3). Genes: ENSPLAG00000001717.1 (A0A3B3V387)
  O-phospho-D-serine + H2O = D-serine + phosphate [RHEA:24873]
  O-phospho-L-serine + H2O = L-serine + phosphate [RHEA:21208]
